Potri.013G090400 targets
Populus trichocarpa, PlantRegMap

Method: promoter motif matches that lie in conserved elements or pass the FunTFBS conservation filter

Targets with a functional binding site (FunTFBS) (19):
Potri.009G077200, Potri.T147900, Potri.002G060700, Potri.010G250000, Potri.T080200, Potri.004G032000, Potri.012G024700, Potri.010G250100, Potri.012G028300, Potri.010G194500, Potri.018G000600, Potri.012G057500, Potri.001G072000, Potri.018G020700, Potri.012G027800, Potri.008G056400, Potri.012G131600, Potri.006G072700, Potri.011G076500

Targets with a motif in a conserved element (73):
Potri.008G069100, Potri.018G147900, Potri.008G006700, Potri.014G186000, Potri.018G145100, Potri.018G147800, Potri.014G195000, Potri.004G088100, Potri.015G116700, Potri.005G132700, Potri.006G061800, Potri.T140800, Potri.012G113900, Potri.T006700, Potri.018G129200, Potri.006G239700, Potri.016G026800, Potri.014G059600, Potri.017G110100, Potri.007G099400, Potri.001G239300, Potri.018G133900, Potri.010G019800, Potri.011G097400, Potri.T140900,
Potri.016G077900, Potri.005G260400, Potri.014G185700, Potri.002G065400, Potri.T006600, Potri.014G186600, Potri.005G096200, Potri.003G115200, Potri.010G021300, Potri.010G021400, Potri.005G133100, Potri.016G026300, Potri.014G151900, Potri.008G140900, Potri.013G066900, Potri.005G132800, Potri.010G185500, Potri.015G127600, Potri.014G157000, Potri.016G026200, Potri.011G058200, Potri.005G132500, Potri.008G224500, Potri.005G132900, Potri.010G145400,
Potri.004G103900, Potri.T141000, Potri.014G185400, Potri.001G233600, Potri.006G139700, Potri.009G034600, Potri.004G206100, Potri.001G205400, Potri.016G025900, Potri.009G167400, Potri.004G044300, Potri.008G128500, Potri.003G004600, Potri.005G132300, Potri.018G144000, Potri.008G223900, Potri.010G178500, Potri.T141200, Potri.016G040700, Potri.018G028600, Potri.008G224600, Potri.008G128700, Potri.014G020200
